Pyrimidine catabolism in Tateyamaria omphalii DOK1 4
Subsystem of EMBL GEMs Tateyamaria omphalii DOK1 4, a genome-scale metabolic model of Tateyamaria omphalii DOK1 4. It holds 3 reactions and 3 genes.
The model file names no subsystems; reactions are grouped by the subsystem or pathway that their identifiers have in BiGG, VMH, KEGG or MetaCyc, so a group may be only a fragment of its pathway.

1. Dihydropyrimidinase (5,6-dihydrouracil) (DHPM1), EC 3.5.2.2
   5,6-dihydrouracil + H2O → H+ + N-Carbamoyl-beta-alanine  (cytosol)
   Genes: WP_076629671.1

2. B-ureidopropionase (UPPN), EC 3.5.1.6
   2 H+ + H2O + N-Carbamoyl-beta-alanine → Beta-Alanine + CO2 + Ammonium  (cytosol)
   Genes: WP_076629987.1

3. Dihydrouracil dehydrogenase (NADP) (DURAD), EC 1.3.1.2
   5,6-dihydrouracil + NADP+ ⇌ H+ + NADPH + Uracil  (cytosol)
   Genes: WP_076629984.1